Organism: Paenibacillus antri. Proteins placed by automatic annotation (unreviewed entries).

Member: thymidylate synthase (EC 2.1.1.45). Genes: thyA (FE782_21235, A0A5R9GFJ8)
  dUMP + (6R)-5,10-methylene-5,6,7,8-tetrahydrofolate = 7,8-dihydrofolate + dTMP [RHEA:12104]

Pathway: dTTP biosynthesis (pyrimidine metabolism) in Paenibacillus antri.
